Organism: Epilithonimonas mollis. Proteins placed by automatic annotation (unreviewed entries).

Sub-pathway: glycine from L-serine
Step 1 of 1: glycine hydroxymethyltransferase (EC 2.1.2.1). Genes: glyA (SAMN05444371_2024, A0A1M6RQC0)
  (6R)-5,10-methylene-5,6,7,8-tetrahydrofolate + glycine + H2O = (6S)-5,6,7,8-tetrahydrofolate + L-serine [RHEA:15481]

Pathway: glycine biosynthesis (amino-acid biosynthesis) in Epilithonimonas mollis.
